L-serine biosynthesis in Vanilla planifolia

Class: Amino-acid biosynthesis. Proteins placed by automatic annotation (unreviewed entries).

Sub-pathway: L-serine from 3-phospho-D-glycerate
Step 1 of 3: phosphoglycerate dehydrogenase (EC 1.1.1.95). Genes: HPP92_026139 (A0A835PFE1)
  (2R)-3-phosphoglycerate + NAD(+) = 3-phosphooxypyruvate + NADH + H(+) [RHEA:12641]
Step 2 of 3: phosphoserine transaminase (EC 2.6.1.52). Genes: HPP92_002248 (A0A835VG41)
  O-phospho-L-serine + 2-oxoglutarate = 3-phosphooxypyruvate + L-glutamate [RHEA:14329]
  4-(phosphooxy)-L-threonine + 2-oxoglutarate = (R)-3-hydroxy-2-oxo-4-phosphooxybutanoate + L-glutamate [RHEA:16573]
